MapMan bin: Protein modification > dephosphorylation > aspartate-based protein phosphatase superfamily > FCP phosphatase families > subcluster B phosphatase
Species: Cyanidioschyzon merolae
Database: MapMan bin assignment (Mercator4 X4, Ensembl Plants 39)
Identifier: 18.10.3.1.1
Parent bin: Protein modification > dephosphorylation > aspartate-based protein phosphatase superfamily > FCP phosphatase families

Genes assigned to this bin (3):
- CYME_CMO082C (similar to nuclear LIM interactor-interacting factor)
- CYME_CMQ110C (similar to nuclear LIM interactor-interacting factor)
- CYME_CME050C (similar to nuclear LIM interactor-interacting factor)
